One subsystem of EMBL GEMs Desulfovibrio aminophilus DSM 12254, a genome-scale metabolic model of Desulfovibrio aminophilus DSM 12254: 6 reactions and 3 genes.
The model file names no subsystems; reactions are grouped by the subsystem or pathway that their identifiers have in BiGG, VMH, KEGG or MetaCyc, so a group may be only a fragment of its pathway.

reaction | equation | compartment | EC | gene rule | PMID
FORAMD | H2O + Formamide → Formate + Ammonium | cytosol | 3.5.1.49 | WP_027175570.1 | -
Glyoxalate carboligase | 2 Glyoxylate + H+ → CO2 + 2 Hydroxy 3 oxopropanoate | cytosol | 4.1.1.47 | - | -
2 hydroxy 3 oxopropionate reductase  NAD | (R)-Glycerate + NAD+ ⇌ H+ + NADH + 2 Hydroxy 3 oxopropanoate | cytosol | 1.1.1, 1.1.1.60 | WP_027175949.1 | -
Inositol catabolic reactions  lumped | ATP + 2-Inosose → ADP + Dihydroxyacetone phosphate + 2 H+ + Malonate semialdehyde | cytosol | - | - | -
Methyl cis aconitase | 2-Methylcitrate ⇌ Methylisocitrate | cytosol | - | - | -
Tartrate decarboxylase | H+ + L-tartrate → CO2 + (R)-Glycerate | cytosol | 4.1.1.73 | WP_027175838.1 | -

Subsystem: Carbohydrates and related molecules